L-proline degradation into L-glutamate in Deinococcus budaensis

Class: Amino-acid degradation. Proteins placed by automatic annotation (unreviewed entries).

Sub-pathway: L-glutamate from L-proline
Step 1 of 2: proline dehydrogenase (EC 1.5.5.2). Genes: HNQ09_000019 (A0A7W8GBT6)
  L-proline + a quinone = (S)-1-pyrroline-5-carboxylate + a quinol + H(+) [RHEA:23784]
